Fatty acid biosynthesis in Buchnera aphidicola (Brachycaudus cardui)

Class: Lipid metabolism. Proteins placed by automatic annotation (unreviewed entries).

Member: enoyl-[acyl-carrier-protein] reductase (NADH) (EC 1.3.1.9). Genes: D9V67_01355 (A0A4D6Y1D5)
  a 2,3-saturated acyl-[ACP] + NAD(+) = a (2E)-enoyl-[ACP] + NADH + H(+) [RHEA:10240]
Member: 3-oxoacyl-[acyl-carrier-protein] reductase (EC 1.1.1.100). Genes: fabG (D9V67_01800, A0A4D6XX36)
  a (3R)-hydroxyacyl-[ACP] + NADP(+) = a 3-oxoacyl-[ACP] + NADPH + H(+) [RHEA:17397]
Member: beta-ketoacyl-[acyl-carrier-protein] synthase I (EC 2.3.1.41). Genes: D9V67_00465 (A0A4D6XT89)
  a fatty acyl-[ACP] + malonyl-[ACP] + H(+) = a 3-oxoacyl-[ACP] + holo-[ACP] + CO2 [RHEA:22836]
  (3Z)-decenoyl-[ACP] + malonyl-[ACP] + H(+) = 3-oxo-(5Z)-dodecenoyl-[ACP] + holo-[ACP] + CO2 [RHEA:54940]
Other members. Genes: acpP (D9V67_01805, A0A4D6Y1N4)
